L-isoleucine biosynthesis in Micromonas pusilla CCMP1545

Class: Amino-acid biosynthesis. Proteins placed by automatic annotation (unreviewed entries).

Sub-pathway: 2-oxobutanoate from L-threonine
Step 1 of 1: threonine ammonia-lyase (EC 4.3.1.19). Genes: MICPUCDRAFT_63278 (C1MZ44)
  L-threonine = 2-oxobutanoate + NH4(+) [RHEA:22108]

Sub-pathway: L-isoleucine from 2-oxobutanoate
Step 1 of 4: acetolactate synthase (EC 2.2.1.6). Genes: MICPUCDRAFT_36361 (C1N612)
  2 pyruvate + H(+) = (2S)-2-acetolactate + CO2 [RHEA:25249]
Step 3 of 4: dihydroxy-acid dehydratase (EC 4.2.1.9). Genes: MICPUCDRAFT_12265 (C1MJD7)
  (2R)-2,3-dihydroxy-3-methylbutanoate = 3-methyl-2-oxobutanoate + H2O [RHEA:24809]
  (2R,3R)-2,3-dihydroxy-3-methylpentanoate = (S)-3-methyl-2-oxopentanoate + H2O [RHEA:27694]

Not placed at a step:
Other members. Genes: MICPUCDRAFT_50997 (C1N0F3), MICPUCDRAFT_49717 (C1N3E5)
